Myo-inositol degradation into D-glucuronate in Dryobates pubescens

Class: Polyol metabolism. Proteins placed by automatic annotation (unreviewed entries).

Sub-pathway: D-glucuronate from myo-inositol
Step 1 of 1: inositol oxygenase (EC 1.13.99.1). Genes: N307_06351 (A0A093GW34)
  myo-inositol + O2 = D-glucuronate + H2O + H(+) [RHEA:23696]
